L-histidine degradation into L-glutamate in Tsukamurella conjunctivitidis

Class: Amino-acid degradation. Proteins placed by automatic annotation (unreviewed entries).

Sub-pathway: N-formimidoyl-L-glutamate from L-histidine
Step 1 of 3: histidine ammonia-lyase (EC 4.3.1.3). Genes: hutH (FK530_13615, A0A5C5RZS5)
  L-histidine = trans-urocanate + NH4(+) [RHEA:21232]
Step 2 of 3: urocanate hydratase (EC 4.2.1.49). Genes: hutU (FK530_13600, A0A5C5RZS8)
  4-imidazolone-5-propanoate = trans-urocanate + H2O [RHEA:13101]
Step 3 of 3: imidazolonepropionase (EC 3.5.2.7). Genes: hutI (FK530_13605, A0A5C5RZQ8)
  4-imidazolone-5-propanoate + H2O = N-formimidoyl-L-glutamate [RHEA:23660]

Sub-pathway: L-glutamate from N-formimidoyl-L-glutamate (hydrolase route)
Step 1 of 1: formimidoylglutamase (EC 3.5.3.8). Genes: hutG (FK530_13610, A0A5C5S1T2)
  N-formimidoyl-L-glutamate + H2O = formamide + L-glutamate [RHEA:22492]
